Tetrahydrofolate biosynthesis in Chryseobacterium hagamense

Class: Cofactor biosynthesis. Proteins placed by automatic annotation (unreviewed entries).

Sub-pathway: 2-amino-4-hydroxy-6-hydroxymethyl-7,8-dihydropteridine diphosphate from 7,8-dihydroneopterin triphosphate
Step 3 of 4: dihydroneopterin aldolase (EC 4.1.2.25). Genes: CHA01nite_28090 (A0A511YPE8)
  7,8-dihydroneopterin = 6-hydroxymethyl-7,8-dihydropterin + glycolaldehyde [RHEA:10540]

Sub-pathway: 7,8-dihydrofolate from 2-amino-4-hydroxy-6-hydroxymethyl-7,8-dihydropteridine diphosphate and 4-aminobenzoate
Step 1 of 2: dihydropteroate synthase (EC 2.5.1.15). Genes: folP (CHA01nite_21130, A0A511YMD9)
  (7,8-dihydropterin-6-yl)methyl diphosphate + 4-aminobenzoate = 7,8-dihydropteroate + diphosphate [RHEA:19949]

Sub-pathway: 5,6,7,8-tetrahydrofolate from 7,8-dihydrofolate
Step 1 of 1: dihydrofolate reductase (EC 1.5.1.3). Genes: dfrA (CHA01nite_30660, A0A511YQ66)
  (6S)-5,6,7,8-tetrahydrofolate + NADP(+) = 7,8-dihydrofolate + NADPH + H(+) [RHEA:15009]

Not placed at a step:
Other members. Genes: CHA01nite_28410 (A0A511YPH7)
